Predicted complex HSPA13-IGF2R
Organism: Homo sapiens
Complex Portal accession: CPX-20541

Components:
IGF2R (Cation-independent mannose-6-phosphate receptor, UniProt P11717)
HSPA13 (Heat shock 70 kDa protein 13, UniProt P48723)

hu.MAP: huMAP3_07787.1
Evidence: machine learning method evidence used in automatic assertion (ECO:0008004)